Organism: Pseudomonas fluorescens SBW25
Source: PFLU216595Cyc 22.5 (computationally predicted pathway/genome database)

Reactions in order:
1. H+ + 2 pyruvate => (S)-2-acetolactate + CO2 (EC 2.2.1.6)
   enzyme: acetolactate synthase small subunit, encoded by PFLU_RS25645
   enzyme: acetolactate synthase 3 large subunit, encoded by ilvB (PFLU_RS25650)
   enzyme: acetolactate synthase large subunit, encoded by PFLU_RS15060
2. (S)-2-acetolactate + NADPH + H+ => (2R)-2,3-dihydroxy-3-methylbutanoate + NADP+ (EC 1.1.1.86)
   enzyme: ketol-acid reductoisomerase, encoded by PFLU_RS25640
3. (2R)-2,3-dihydroxy-3-methylbutanoate => 3-methyl-2-oxobutanoate + H2O (EC 4.2.1.9)
   enzyme: dihydroxy-acid dehydratase, encoded by PFLU_RS28535
4. L-glutamate + 3-methyl-2-oxobutanoate <=> L-valine + 2-oxoglutarate (EC 2.6.1.42)
   enzyme: branched chain amino acid aminotransferase, encoded by PFLU_RS19375

Genes (6): PFLU_RS25645, ilvB, PFLU_RS15060, PFLU_RS25640, PFLU_RS28535, PFLU_RS19375

The pathway described above is: L-valine biosynthesis

Identifier: VALSYN-PWY
Pathway class: L-valine Biosynthesis
Part of: superpathway of branched chain amino acid biosynthesis
Evidence: computational
